Organism: Oryza sativa Kitaake
Source: MapMan bin assignment (PLAZA 5.0)

Genes assigned to this bin (1):
- OsKitaake03g177600

MapMan bin: Coenzyme metabolism > chlorophyll metabolism > chlorophyll biosynthesis > divinyl chlorophyllide-a 8-vinyl-reductase (DVR)
Identifier: 7.13.1.7
Parent bin: Coenzyme metabolism > chlorophyll metabolism > chlorophyll biosynthesis
